Organism: Roseofilum reptotaenium AO1-A. Proteins placed by automatic annotation (unreviewed entries).

Sub-pathway: lipid IV(A) from (3R)-3-hydroxytetradecanoyl-[acyl-carrier-protein] and UDP-N-acetyl-alpha-D-glucosamine
Step 1 of 6: acyl-[acyl-carrier-protein]--UDP-N-acetylglucosamine O-acyltransferase (EC 2.3.1.129). Genes: lpxA (BI308_08270, A0A1L9QTN0)
  a (3R)-hydroxyacyl-[ACP] + UDP-N-acetyl-alpha-D-glucosamine = a UDP-3-O-[(3R)-3-hydroxyacyl]-N-acetyl-alpha-D-glucosamine + holo-[ACP] [RHEA:67812]
Step 2 of 6: UDP-3-O-acyl-N-acetylglucosamine deacetylase (EC 3.5.1.108). Genes: lpxC (BI308_08260, A0A1L9QTB7)
  a UDP-3-O-[(3R)-3-hydroxyacyl]-N-acetyl-alpha-D-glucosamine + H2O = a UDP-3-O-[(3R)-3-hydroxyacyl]-alpha-D-glucosamine + acetate [RHEA:67816]

Pathway: lipid IV(A) biosynthesis (glycolipid biosynthesis) in Roseofilum reptotaenium AO1-A.
